Organism: Eucalyptus grandis

Inferred computationally, by protein orthology, from the curated rice pathway; names of forms and residue numbers follow that pathway's proteins.

Steps (the source gives no order; links and order are inferred where one step's product is used by another):

Reaction 1: Expression of bZIP23 (ABA-dependent)
Outputs: Homologues of OsAREB8
Takes place in: nucleoplasm
Where:
  Homologues of OsAREB8 = any of LOC104418732, LOC104453197, LOC104449323
Next: step 2

Reaction 2: Expression of TOC1 (ABA-dependent)
Outputs: LOC104420010
Takes place in: nucleoplasm
Positive regulators: Homologues of OsAREB8

Reaction 3: Expression of Ehd2 (ABA-dependent)
Outputs: LOC104427232
Takes place in: nucleoplasm

Reaction 4: Expression of PhyB (ABA-dependent)
Outputs: LOC104452358
Takes place in: nucleoplasm
Inhibited by: ABA
Where:
  ABA = (+)-abscisate

Genes (6): LOC104418732, LOC104420010, LOC104427232, LOC104449323, LOC104452358, LOC104453197

Name of the pathway: Drought escape (DE) via ABA-dependent pathway
Plant Reactome R-EGR-9928995

Parent pathway: Mild drought